L-histidine biosynthesis in Tsukamurella sputi

Class: Amino-acid biosynthesis. Proteins placed by automatic annotation (unreviewed entries).

Sub-pathway: L-histidine from 5-phospho-alpha-D-ribose 1-diphosphate
Step 1 of 9: ATP phosphoribosyltransferase (EC 2.4.2.17). Genes: hisG (FK268_05735, A0A5C5RPZ1)
  1-(5-phospho-beta-D-ribosyl)-ATP + diphosphate = 5-phospho-alpha-D-ribose 1-diphosphate + ATP [RHEA:18473]
Step 2 of 9: phosphoribosyl-ATP diphosphatase (EC 3.6.1.31). Genes: hisE (FK268_05740, A0A5C5RT97)
  1-(5-phospho-beta-D-ribosyl)-ATP + H2O = 1-(5-phospho-beta-D-ribosyl)-5'-AMP + diphosphate + H(+) [RHEA:22828]
Step 3 of 9: phosphoribosyl-AMP cyclohydrolase (EC 3.5.4.19); phosphoribosyl-ATP diphosphatase (EC 3.6.1.31). Genes: hisI (FK268_06385, A0A5C5RP85)
  1-(5-phospho-beta-D-ribosyl)-5'-AMP + H2O = 1-(5-phospho-beta-D-ribosyl)-5-[(5-phospho-beta-D-ribosylamino)methylideneamino]imidazole-4-carboxamide [RHEA:20049]
  1-(5-phospho-beta-D-ribosyl)-ATP + H2O = 1-(5-phospho-beta-D-ribosyl)-5'-AMP + diphosphate + H(+) [RHEA:22828]
Step 4 of 9: 1-(5-phosphoribosyl)-5-[(5-phosphoribosylamino)methylideneamino]imidazole-4-carboxamide isomerase (EC 5.3.1.16). Genes: priA (FK268_06400, A0A5C5RQC3)
  1-(5-phospho-beta-D-ribosyl)-5-[(5-phospho-beta-D-ribosylamino)methylideneamino]imidazole-4-carboxamide = 5-[(5-phospho-1-deoxy-D-ribulos-1-ylimino)methylamino]-1-(5-phospho-beta-D-ribosyl)imidazole-4-carboxamide [RHEA:15469]
Step 5 of 9: imidazole glycerol-phosphate synthase (EC 4.3.2.10). Genes: hisF (FK268_06390, A0A5C5RQQ4)
  5-[(5-phospho-1-deoxy-D-ribulos-1-ylimino)methylamino]-1-(5-phospho-beta-D-ribosyl)imidazole-4-carboxamide + L-glutamine = D-erythro-1-(imidazol-4-yl)glycerol 3-phosphate + 5-amino-1-(5-phospho-beta-D-ribosyl)imidazole-4-carboxamide + L-glutamate + H(+) [RHEA:24793]
Step 5 of 9: imidazole glycerol-phosphate synthase (EC 4.3.2.10); glutaminase (EC 3.5.1.2). Genes: hisH (FK268_06410, A0A5C5RQD3)
  5-[(5-phospho-1-deoxy-D-ribulos-1-ylimino)methylamino]-1-(5-phospho-beta-D-ribosyl)imidazole-4-carboxamide + L-glutamine = D-erythro-1-(imidazol-4-yl)glycerol 3-phosphate + 5-amino-1-(5-phospho-beta-D-ribosyl)imidazole-4-carboxamide + L-glutamate + H(+) [RHEA:24793]
  L-glutamine + H2O = L-glutamate + NH4(+) [RHEA:15889]
Step 6 of 9: imidazoleglycerol-phosphate dehydratase (EC 4.2.1.19). Genes: hisB (FK268_06485, A0A5C5RPF6)
  D-erythro-1-(imidazol-4-yl)glycerol 3-phosphate = 3-(imidazol-4-yl)-2-oxopropyl phosphate + H2O [RHEA:11040]
Step 7 of 9: histidinol-phosphate transaminase (EC 2.6.1.9). Genes: hisC (FK268_06490, A0A5C5RPA5)
  L-histidinol phosphate + 2-oxoglutarate = 3-(imidazol-4-yl)-2-oxopropyl phosphate + L-glutamate [RHEA:23744]
Step 8 of 9: histidinol-phosphatase (EC 3.1.3.15); inositol-phosphate phosphatase (EC 3.1.3.25). Genes: hisN (FK268_03190, A0A5C5RT52)
  L-histidinol phosphate + H2O = L-histidinol + phosphate [RHEA:14465]
  a myo-inositol phosphate + H2O = myo-inositol + phosphate [RHEA:24056]
Step 9 of 9: histidinol dehydrogenase (EC 1.1.1.23). Genes: hisD (FK268_06495, A0A5C5RQS3)
  L-histidinol + 2 NAD(+) + H2O = L-histidine + 2 NADH + 3 H(+) [RHEA:20641]
